Organism: Oryza glaberrima. Proteins placed by automatic annotation (unreviewed entries).

Member: serine C-palmitoyltransferase (EC 2.3.1.50). Genes: LOC127759929 (I1NUV0), LOC127756866 (I1NUV1), LOC127756857 (I1NUV2), LOC127785730 (I1QVY0), ORGLA11G0127200 (I1R0I0)
  L-serine + hexadecanoyl-CoA + H(+) = 3-oxosphinganine + CO2 + CoA [RHEA:14761]
Other members. Genes: LOC127767271 (I1NUF5)

Pathway: sphingolipid metabolism (lipid metabolism) in Oryza glaberrima.
